EMBL GEMs Sulfitobacter geojensis MM 124: Exchange and demand reactions
Organism: Sulfitobacter geojensis MM 124
156 reactions.

Boundary reactions, extracellular space, both ways: D-Glucose; H2O; 2',3'-Cyclic AMP; 2',3'-Cyclic CMP; 2',3'-Cyclic GMP; 2',3'-Cyclic UMP; 2-Dehydro-D-gluconate; H+; 2-Phosphoglycolate; L-Leucine; 3'-AMP; 3'-cmp; 3'-GMP; 3'-UMP; 4-Aminobenzoate; 4-Hydroxybenzaldehyde; L-Alanine; Chloride; 4-Aminobutanoate; Acetaldehyde; Acetate; Choline; Phosphate; R Acetoin; Ammonium; L-Asparagine; D-Alanine; Glycine; L-Threonine; L-Arginine; Maltose; N-Acetyl-D-glucosamine(anhydrous)N-Acetylmuramic acid; D Arabinose; Fe3+; L-Lysine; Ornithine; L-Aspartate; Arsenite; Arsenate; Potassium; L-Proline; Methanol; R R 2 3 Butanediol; Butanol; Butyrate (n-C4:0); Benzoate; Calcium; Choline sulfate; L-Citrulline; Magnesium; Mn2+; Co2+; Zinc; Succinate; Formate; Oxalate; CO2; Cu2+; Cu+; O2; Decanoate (n-C10:0); D-Lactate; Deoxyribose; D-Serine; 1-deoxy-D-xylulose; D-Galacturonate; Ethanolamine; Ethanol; H2; Fe2+; Enterochelin; Fe-enterobactin; Ferulate; Formamide; D-Fructose; Fumarate; Sn-Glycero-3-phosphocholine; Sn-Glycero-3-phospho-1-inositol; Glycerophosphoserine; D-Galactonate; D Galactarate; D-Galactarate; Reduced glutathione; D-Gluconate; D-Glucuronate 1-phosphate; D-Glucuronate; Glycerol 3-phosphate; Glycine betaine; Glycerol 2-phosphate; Glycerol; Guanine; Hydrogen sulfide; 3-hydroxycinnamic acid; L-Histidine; 4-Hydroxyphenylacetate; Hypoxanthine; Taurine; Indole 3 acetaldehyde; L-Idonate; L-Isoleucine; Isethionic acid; KDO(2)-lipid IV(A); Lactose; L-Lyxose; D-Malate; Maltoheptaose; D-Mannose 6-phosphate; Two linked disacharide pentapeptide murein units (uncrosslinked, middle of chain); Two disacharide linked murein units, pentapeptide crosslinked tetrapeptide (A2pm->D-ala) (middle of chain); Three disacharide linked murein units (pentapeptide crosslinked tetrapeptide (A2pm->D-ala) tetrapeptide corsslinked tetrapeptide (A2pm->D-ala)) (middle of chain); Two disacharide linked murein units, tetrapeptide corsslinked tetrapeptide (A2pm->D-ala) (middle of chain); Three disacharide linked murein units (tetrapeptide crosslinked tetrapeptide (A2pm->D-ala) & tetrapeptide corsslinked tetrapeptide (A2pm->D-ala)) (middle of chain); Two linked disacharide pentapeptide and tetrapeptide murein units (uncrosslinked, middle of chain); Two linked disacharide tetrapeptide murein units (uncrosslinked, middle of chain); Two linked disacharide tetrapeptide and tripeptide murein units (uncrosslinked, middle of chain); Two linked disacharide pentapeptide and tripeptide murein units (uncrosslinked, middle of chain); Melibiose; L-Methionine; Molybdate; NMN; Nitrite; Nitrate; Undecaprenyl diphosphate galactose-rhamnose-mannose-abequose-acetyl; Octanoate (n-C8:0); Phenylacetic acid; Propionate (n-C3:0); L-Prolinylglycine; Putrescine; Pyridoxine; Pyruvate; Sulfate; L-Valine; Raffinose; Ribitol; Spermidine; D-Ribose; L-Rhamnose; Salmochelin-S4-Fe-III; Salmochelin-S4; D-Sorbitol; Sulfite; Sulfur; Sucrose; L-tartrate; Thiamin; Thymine; Toluene; Trehalose; Thiosulfate; Xanthine.
Boundary reactions, extracellular space, both ways: D-Xylose.
Boundary reactions, cytosol, leaves the system: 5'-deoxyribose; Bis-molybdopterin guanine dinucleotide; Heme O; Lipoate (protein bound); Siroheme.